A KEGG organism pathway
Organism: Pantoea rwandensis (Prokaryotes > Bacteria > Enterobacteria > Pantoea)
The steps and any description are KEGG's general ones. This genome's genes are matched to them by orthology.

[Reaction sequence 1]
1. beta-D-Glucose 6-phosphate => D-Glucono-1,5-lactone 6-phosphate. beta-D-Glucose 6-phosphate + NADP+ <=> D-Glucono-1,5-lactone 6-phosphate + NADPH + H+ (R02736, EC 1.1.1.363, 1.1.1.49). Catalysed by glucose-6-phosphate 1-dehydrogenase: LH22_11225. Alternatively: beta-D-Glucose 6-phosphate + NAD+ <=> D-Glucono-1,5-lactone 6-phosphate + NADH + H+ (R10907, EC 1.1.1.363). Catalysed by glucose-6-phosphate 1-dehydrogenase: LH22_11225.
2. D-Glucono-1,5-lactone 6-phosphate => 6-Phospho-D-gluconate. D-Glucono-1,5-lactone 6-phosphate + H2O <=> 6-Phospho-D-gluconate (R02035, EC 3.1.1.31). Catalysed by 6-phosphogluconolactonase: LH22_12945, LH22_16410.
3. 6-Phospho-D-gluconate => D-Ribulose 5-phosphate. 6-Phospho-D-gluconate + NADP+ <=> D-Ribulose 5-phosphate + CO2 + NADPH + H+ (R01528, EC 1.1.1.44). Catalysed by 6-phosphogluconate dehydrogenase: LH22_09745. Alternatively: 6-Phospho-D-gluconate + NAD+ <=> D-Ribulose 5-phosphate + CO2 + NADH + H+ (R10221, EC 1.1.1.343). Catalysed by 6-phosphogluconate dehydrogenase: LH22_09745.
4. D-Ribulose 5-phosphate <=> D-Xylulose 5-phosphate (R01529, EC 5.1.3.1). Catalysed by ribulose-phosphate 3-epimerase: LH22_03895.
5. From the product of step 3: D-Ribulose 5-phosphate <=> D-Ribose 5-phosphate. D-Ribose 5-phosphate <=> D-Ribulose 5-phosphate (R01056, EC 5.3.1.6). Catalysed by ribose 5-phosphate isomerase A: LH22_06400; ribose 5-phosphate isomerase B: LH22_13040.
6. D-Ribose 5-phosphate + D-Xylulose 5-phosphate <=> Sedoheptulose 7-phosphate + D-Glyceraldehyde 3-phosphate. Sedoheptulose 7-phosphate + D-Glyceraldehyde 3-phosphate <=> D-Ribose 5-phosphate + D-Xylulose 5-phosphate (R01641, EC 2.2.1.1). Catalysed by transketolase: LH22_00700, LH22_00705, LH22_06345, LH22_08280, LH22_13045, LH22_14495, LH22_14500.
7. Sedoheptulose 7-phosphate + D-Glyceraldehyde 3-phosphate <=> D-Erythrose 4-phosphate + D-Fructose 6-phosphate (R08575, EC 2.2.1.2). Catalysed by transaldolase: LH22_08285, LH22_19135.
8. D-Erythrose 4-phosphate + D-Xylulose 5-phosphate <=> D-Fructose 6-phosphate + D-Glyceraldehyde 3-phosphate. D-Fructose 6-phosphate + D-Glyceraldehyde 3-phosphate <=> D-Erythrose 4-phosphate + D-Xylulose 5-phosphate (R01067, EC 2.2.1.1). Catalysed by transketolase: LH22_00700, LH22_00705, LH22_06345, LH22_08280, LH22_13045, LH22_14495, LH22_14500.
9. D-Fructose 6-phosphate <=> alpha-D-Glucose 6-phosphate. alpha-D-Glucose 6-phosphate <=> D-Fructose 6-phosphate (R13199, EC 5.3.1.9). Catalysed by glucose-6-phosphate isomerase: pgi (LH22_01000).
10. alpha-D-Glucose 6-phosphate <=> beta-D-Glucose 6-phosphate (R02739, EC 5.3.1.9). Catalysed by glucose-6-phosphate isomerase: pgi.

[Reaction sequence 2 (genes listed for only part of it)]
1. D-Ribulose 5-phosphate + Formaldehyde <=> D-arabino-Hex-3-ulose 6-phosphate. Reaction R05338. No gene is listed for this step.
2. D-arabino-Hex-3-ulose 6-phosphate <=> D-Fructose 6-phosphate. Reaction R05339. No gene is listed for this step.
3. D-Fructose 6-phosphate => D-Fructose 1,6-bisphosphate. ATP + D-Fructose 6-phosphate <=> ADP + D-Fructose 1,6-bisphosphate (R00756, EC 2.7.1.11). Catalysed by 6-phosphofructokinase 1: LH22_02910, LH22_13330.
4. D-Fructose 1,6-bisphosphate <=> D-Glyceraldehyde 3-phosphate. D-Fructose 1,6-bisphosphate <=> Glycerone phosphate + D-Glyceraldehyde 3-phosphate (R01068, EC 4.1.2.13). Catalysed by fructose-bisphosphate aldolase, class II: LH22_05455, LH22_05460, LH22_06360, LH22_10430, LH22_13315; fructose-bisphosphate aldolase, class I: LH22_09430.

[Further reactions]
2-Dehydro-3-deoxy-6-phospho-D-gluconate <=> D-Glyceraldehyde 3-phosphate + Pyruvate (R05605, EC 4.1.2.14). Catalysed by 2-dehydro-3-deoxyphosphogluconate aldolase / (4S)-4-hydroxy-2-oxoglutarate aldolase: LH22_11230.
D-Ribose 5-phosphate <=> 5-Phospho-alpha-D-ribose 1-diphosphate. ATP + D-Ribose 5-phosphate <=> AMP + 5-Phospho-alpha-D-ribose 1-diphosphate (R01049, EC 2.7.6.1). Catalysed by ribose-phosphate pyrophosphokinase: LH22_10950.
2-Dehydro-3-deoxy-D-gluconate => 2-Dehydro-3-deoxy-6-phospho-D-gluconate. ATP + 2-Dehydro-3-deoxy-D-gluconate <=> ADP + 2-Dehydro-3-deoxy-6-phospho-D-gluconate (R01541, EC 2.7.1.45). Catalysed by 2-dehydro-3-deoxygluconokinase: LH22_01605, LH22_02125.
D-Fructose 1,6-bisphosphate => D-Fructose 6-phosphate. D-Fructose 1,6-bisphosphate + H2O <=> D-Fructose 6-phosphate + Orthophosphate (R00762, EC 3.1.3.11). Catalysed by fructose-1,6-bisphosphatase II: LH22_02945; fructose-1,6-bisphosphatase I: LH22_04775.
alpha-D-Glucose 6-phosphate <=> beta-D-Fructose 6-phosphate (R02740, EC 5.3.1.9). Catalysed by glucose-6-phosphate isomerase: pgi.
D-Gluconic acid => 6-Phospho-D-gluconate. ATP + D-Gluconic acid <=> ADP + 6-Phospho-D-gluconate (R01737, EC 2.7.1.12). Catalysed by gluconokinase: gntK (LH22_00805).
D-Gluconic acid <=> 2-Keto-D-gluconic acid. D-Gluconic acid + NADP+ <=> 2-Keto-D-gluconic acid + NADPH + H+ (R01739, EC 1.1.1.215). Catalysed by glyoxylate/hydroxypyruvate/2-ketogluconate reductase: LH22_02135.
D-Gluconic acid => 2-Keto-D-gluconic acid. D-Gluconic acid + FAD <=> 2-Keto-D-gluconic acid + FADH2 (R01741, EC 1.1.99.3). Catalysed by gluconate 2-dehydrogenase alpha chain: LH22_00460, LH22_15940, LH22_19530; gluconate 2-dehydrogenase gamma chain: LH22_00465, LH22_15935, LH22_19535; gluconate 2-dehydrogenase (acceptor) , cytochrome c subunit: LH22_00455, LH22_15945.
D-Glycerate => 2-Phospho-D-glycerate. D-Glycerate + ATP <=> 2-Phospho-D-glycerate + ADP (R08572, EC 2.7.1.165). Catalysed by glycerate 2-kinase: LH22_05830.
D-Ribose <=> D-Ribose 5-phosphate. ATP + D-Ribose <=> ADP + D-Ribose 5-phosphate (R01051, EC 2.7.1.15). Catalysed by ribokinase: LH22_02465, LH22_08230.
alpha-D-Ribose 1-phosphate <=> D-Ribose 5-phosphate (R01057, EC 5.4.2.2, 5.4.2.7). Catalysed by phosphoglucomutase: LH22_16695; phosphopentomutase: LH22_05685.
2-Deoxy-D-ribose 1-phosphate <=> 2-Deoxy-D-ribose 5-phosphate (R02749, EC 5.4.2.7). Catalysed by phosphopentomutase: LH22_05685.
2-Deoxy-D-ribose 5-phosphate <=> D-Glyceraldehyde 3-phosphate. 2-Deoxy-D-ribose 5-phosphate <=> D-Glyceraldehyde 3-phosphate + Acetaldehyde (R01066, EC 4.1.2.4). Catalysed by deoxyribose-phosphate aldolase: LH22_05675.
Deoxyribose <=> 2-Deoxy-D-ribose 5-phosphate. 2-Deoxy-D-ribose 5-phosphate + ADP <=> Deoxyribose + ATP (R02750, EC 2.7.1.15, 2.7.1.229). Catalysed by ribokinase: LH22_02465, LH22_08230; deoxyribokinase: LH22_19255.
D-Glucose => D-Glucono-1,5-lactone. D-Glucose + Ubiquinone <=> D-Glucono-1,5-lactone + Ubiquinol (R06620, EC 1.1.5.2). Catalysed by quinoprotein glucose dehydrogenase: LH22_00385, LH22_13125.
D-Ribose 1,5-bisphosphate => 5-Phospho-alpha-D-ribose 1-diphosphate. D-Ribose 1,5-bisphosphate + ATP <=> 5-Phospho-alpha-D-ribose 1-diphosphate + ADP (R06836, EC 2.7.4.23). Catalysed by ribose 1,5-bisphosphokinase: LH22_10375.

This pathway is Pentose phosphate pathway - Pantoea rwandensis.
KEGG pathway kln00030
Class: Metabolism > Carbohydrate metabolism

[Modules complete in this genome]
Glucuronate degradation, glucuronate => pyruvate + glyceraldehyde-3P (M00061)
Pentose phosphate pathway (Pentose phosphate cycle) (M00004)
PRPP biosynthesis, ribose-5P => PRPP (M00005)
Pentose phosphate pathway, oxidative phase, glucose-6P => ribulose-5P (M00006)
Pentose phosphate pathway, non-oxidative phase, fructose-6P => ribose-5P (M00007)
Galacturonate degradation, bacteria, galacturonate => pyruvate + glyceraldehyde-3P (M00631)
